MapMan bin: Redox homeostasis > thiol-based redox regulation > thioredoxin reductase activities > NADPH-dependent thioredoxin reductase
Species: Solanum tuberosum
Database: MapMan bin assignment (PLAZA 5.0)
Identifier: 10.4.1.1
Parent bin: Redox homeostasis > thiol-based redox regulation > thioredoxin reductase activities

Genes assigned to this bin (5):
LOC102585390 LOC102598915 LOC102599463 PGSC0003DMG401027256 PGSC0003DMG402027256
